Organism: Vanilla planifolia
Source: MapMan bin assignment (PLAZA 5.0)

Genes assigned to this bin (1):
- HPP92_027450

MapMan bin: Coenzyme metabolism > iron-sulfur cluster assembly machinery > plastidial SUF system > transfer phase > redox-dependent regulator (BolA2)
Identifier: 7.11.1.2.6
Parent bin: Coenzyme metabolism > iron-sulfur cluster assembly machinery > plastidial SUF system > transfer phase
